A KEGG organism pathway
Organism: Micropterus salmoides (largemouth bass) (Eukaryotes > Animals > Fishes > other Teleostei)
The steps and any description are KEGG's general ones. This genome's genes are matched to them by orthology.

## Interactions and regulation (reference wiring, genes placed by orthology)
- Key: -> activation, -| inhibition, => induced expression, =| repressed expression, --- binding, -+- dissociation, ..> indirect effect, -/- lost interaction, ... state change.
- znf143b --- hcfc1b/119885624 [HCFC1]
- znf143b is linked to 119890585 [THAP11]/119896795 [THAP11] (relation type not given)
- hcfc1b/119885624 [HCFC1] => mmachc
- mmab -> Cob(II)alamin (binding/association)
- Cobamide coenzyme -> mut
- Cobamide coenzyme --- mmaa
- mmaa --- mut
- tcn2 --- Cyanocobalamin/Methylcobalamin/Cobamide coenzyme
- tcn2 -+- Cyanocobalamin/Methylcobalamin/Cobamide coenzyme
- Hydroxocobalamin/Cyanocobalamin/Methylcobalamin -> mmachc (binding/association)
- Cob(II)alamin --- mmadhcb/119901916 [MMADHC]
- Cob(II)alamin -> mmadhcb/119901916 [MMADHC] (binding/association)
- mmadhcb/119901916 [MMADHC] ... Cob(II)alamin
- [Methionine synthase]-cob(II)alamin -> mtrr/119916723 [MTRR] (binding/association)

## Genes
- mtr (119916004): methionine synthase [K00548; EC 2.1.1.13]
- mtrr (119908963): methionine synthase reductase isoform X1 [K00597; EC 1.16.1.8]
- 119916723: methionine synthase reductase-like [K00597; EC 1.16.1.8]
- mmab (119892311): corrinoid adenosyltransferase [K00798; EC 2.5.1.17]
- mut (119909566): methylmalonyl-CoA mutase, mitochondrial [K01847; EC 5.4.99.2]
- abcd4 (119909572): ATP-binding cassette sub-family D member 4 isoform X1 [K05678; EC 7.6.2.8]
- mmaa (119898859): GTPase [K07588; EC 3.6.5.-]
- prdx2 (119899643): peroxiredoxin-2 [K13279; EC 1.11.1.24]
- prdx1 (119902376): peroxiredoxin-1 [K13279; EC 1.11.1.24]
- lmbrd1 (119917065): lysosomal cobalamin transport escort protein LMBD1 [K14617]
- mmachc (119900990): cyanocobalamin reductase / alkylcobalamin dealkylase isoform X1 [K14618; EC 1.16.1.6, 2.5.1.151]
- tcn2 (119891462): transcobalamin-2 [K14619]
- 119885624: host cell factor 1 [K14966]
- hcfc1b (119905515): host cell factor 1 [K14966]
- znf143b (119894045): zinc finger protein 143/76 [K20828]
- 119890585: THAP domain-containing protein 11-like [K23211]
- 119896795: THAP domain-containing protein 11-like [K23211]
- 119901916: cobalamin trafficking protein CblD [K26006]
- mmadhcb (119903531): cobalamin trafficking protein CblD [K26006]

The pathway described above: Cobalamin transport and metabolism - Micropterus salmoides (largemouth bass)
KEGG pathway msam04980
Class: Organismal Systems > Digestive system
